Binding and Uptake of Ligands by Scavenger Receptors

Organism: Xenopus tropicalis
Source: Reactome R-XTR-2173782; GO: receptor-mediated endocytosis (GO:0006898)

Inferred computationally, by protein orthology, from the curated human pathway; names of forms and residue numbers follow that pathway's proteins.

Part of: Vesicle-mediated transport
Sub-pathways:
- Scavenging of heme from plasma
- Scavenging by Class A Receptors
- Scavenging by Class B Receptors

References, PMID: 19659436, 19388903, 16511968, 15904923, 218198

Genes (sub-pathways included) (14): A0A803K0G7, LOC101730424, ambp, apoa1, apoe, c1r, calr, cd36, hba1, hbe1.2, hbg1, hsp90b1, msr1, scarb1